Betaine biosynthesis via choline pathway in Acinetobacter indicus CIP 110367

Class: Amine and polyamine biosynthesis. Proteins placed by automatic annotation (unreviewed entries).

Sub-pathway: betaine from betaine aldehyde
Step 1 of 1: betaine-aldehyde dehydrogenase (EC 1.2.1.8); choline dehydrogenase (EC 1.1.99.1). Genes: betA (P253_00808, V2UMW7)
  betaine aldehyde + NAD(+) + H2O = glycine betaine + NADH + 2 H(+) [RHEA:15305]
  choline + A = betaine aldehyde + AH2 [RHEA:17433]
Step 1 of 1: betaine-aldehyde dehydrogenase (EC 1.2.1.8). Genes: betB (P253_00809, V2UJ15)
  betaine aldehyde + NAD(+) + H2O = glycine betaine + NADH + 2 H(+) [RHEA:15305]
  betaine aldehyde + NADP(+) + H2O = glycine betaine + NADPH + 2 H(+) [RHEA:30067]

Not placed at a step:
Other members. Genes: betI (P253_00810, V2U6Q0)
